L-methionine biosynthesis via de novo pathway in Leptospira johnsonii

Class: Amino-acid biosynthesis. Proteins placed by automatic annotation (unreviewed entries).

Sub-pathway: L-homoserine from L-aspartate
Step 1 of 3: aspartate kinase (EC 2.7.2.4). Genes: lysC (LPTSP1_32450, A0A2P2D6N6)
  L-aspartate + ATP = 4-phospho-L-aspartate + ADP [RHEA:23776]
Step 3 of 3: homoserine dehydrogenase (EC 1.1.1.3). Genes: thrA (LPTSP1_30270, A0A2P2D5U6)
  L-homoserine + NADP(+) = L-aspartate 4-semialdehyde + NADPH + H(+) [RHEA:15761]

Sub-pathway: L-methionine from L-homocysteine (MetH route)
Step 1 of 1: methionine synthase (EC 2.1.1.13). Genes: metH (LPTSP1_35270, A0A2P2D786)
  (6S)-5-methyl-5,6,7,8-tetrahydrofolate + L-homocysteine = (6S)-5,6,7,8-tetrahydrofolate + L-methionine [RHEA:11172]

Sub-pathway: O-acetyl-L-homoserine from L-homoserine
Step 1 of 1: homoserine O-acetyltransferase (EC 2.3.1.31). Genes: metX (LPTSP1_04360, A0A2P2CYG7)
  L-homoserine + acetyl-CoA = O-acetyl-L-homoserine + CoA [RHEA:13701]

Not placed at a step:
Other members. Genes: asd (LPTSP1_34350, A0A2P2D6Z4)
